# Biotin metabolism - Pseudomonas moorei
KEGG pathway pmor00780
Organism: Pseudomonas moorei (Prokaryotes > Bacteria > other Gammaproteobacteria > Pseudomonas)
Derived from the reference map by orthology, which does not show that the pathway is active here.
Class: Metabolism > Metabolism of cofactors and vitamins

Pimeloyl-ACP biosynthesis, BioC-BioH pathway, malonyl-ACP => pimeloyl-ACP (module M00572, complete in this genome)
1) Malonyl-[acyl-carrier protein] => Malonyl-[acp] methyl ester. S-Adenosyl-L-methionine + Malonyl-[acyl-carrier protein] <=> S-Adenosyl-L-homocysteine + Malonyl-[acp] methyl ester (R09543, EC 2.1.1.197). Catalysed by malonyl-CoA O-methyltransferase: bioC (PMm318_A07160).
2) Malonyl-[acp] methyl ester => 3-Ketoglutaryl-[acp] methyl ester. Malonyl-[acp] methyl ester + Malonyl-[acyl-carrier protein] <=> 3-Ketoglutaryl-[acp] methyl ester + CO2 + Acyl-carrier protein (R10115, EC 2.3.1.179, 2.3.1.41). Catalysed by 3-oxoacyl-[acyl-carrier-protein] synthase I: PMm318_A15870, fabB (PMm318_A58960); 3-oxoacyl-[acyl-carrier-protein] synthase II: PMm318_A15840, fabF_1 (PMm318_A26990), fabF_2 (PMm318_A28130).
3) 3-Ketoglutaryl-[acp] methyl ester => 3-Hydroxyglutaryl-[acp] methyl ester. 3-Ketoglutaryl-[acp] methyl ester + NADPH + H+ <=> 3-Hydroxyglutaryl-[acp] methyl ester + NADP+ (R10116, EC 1.1.1.100). Catalysed by 3-oxoacyl-[acyl-carrier protein] reductase: PMm318_A00990, fabG_1 (PMm318_A15850), PMm318_A18300, fabG_2 (PMm318_A26970), PMm318_A34370, PMm318_A35860, fabG_3 (PMm318_A48150), PMm318_A54890.
4) 3-Hydroxyglutaryl-[acp] methyl ester => Enoylglutaryl-[acp] methyl ester. 3-Hydroxyglutaryl-[acp] methyl ester <=> Enoylglutaryl-[acp] methyl ester + H2O (R10117, EC 4.2.1.59). Catalysed by 3-hydroxyacyl-[acyl-carrier-protein] dehydratase: fabZ (PMm318_A23390).
5) Enoylglutaryl-[acp] methyl ester => Glutaryl-[acp] methyl ester. Enoylglutaryl-[acp] methyl ester + NADPH + H+ <=> Glutaryl-[acp] methyl ester + NADP+ (R10118, EC 1.3.1.10). Catalysed by enoyl-[acyl-carrier protein] reductase I: fabI (PMm318_A46220).
6) Glutaryl-[acp] methyl ester => 3-Ketopimeloyl-[acp] methyl ester. Glutaryl-[acp] methyl ester + Malonyl-[acyl-carrier protein] <=> 3-Ketopimeloyl-[acp] methyl ester + CO2 + Acyl-carrier protein (R10119, EC 2.3.1.179, 2.3.1.41). Catalysed by 3-oxoacyl-[acyl-carrier-protein] synthase I: PMm318_A15870, fabB; 3-oxoacyl-[acyl-carrier-protein] synthase II: PMm318_A15840, fabF_1, fabF_2.
7) 3-Ketopimeloyl-[acp] methyl ester => 3-Hydroxypimeloyl-[acp] methyl ester. 3-Ketopimeloyl-[acp] methyl ester + NADPH + H+ <=> 3-Hydroxypimeloyl-[acp] methyl ester + NADP+ (R10120, EC 1.1.1.100). Catalysed by 3-oxoacyl-[acyl-carrier protein] reductase: PMm318_A00990, fabG_1, PMm318_A18300, fabG_2, PMm318_A34370, PMm318_A35860, fabG_3, PMm318_A54890.
8) 3-Hydroxypimeloyl-[acp] methyl ester => Enoylpimeloyl-[acp] methyl ester. 3-Hydroxypimeloyl-[acp] methyl ester <=> Enoylpimeloyl-[acp] methyl ester + H2O (R10121, EC 4.2.1.59). Catalysed by 3-hydroxyacyl-[acyl-carrier-protein] dehydratase: fabZ.
9) Enoylpimeloyl-[acp] methyl ester => Pimeloyl-[acyl-carrier protein] methyl ester. Enoylpimeloyl-[acp] methyl ester + NADPH + H+ <=> Pimeloyl-[acyl-carrier protein] methyl ester + NADP+ (R10122, EC 1.3.1.10). Catalysed by enoyl-[acyl-carrier protein] reductase I: fabI.
10) Pimeloyl-[acyl-carrier protein] methyl ester => Pimeloyl-[acyl-carrier protein]. Pimeloyl-[acyl-carrier protein] methyl ester + H2O <=> Pimeloyl-[acyl-carrier protein] + Methanol (R09725, EC 3.1.1.85). Catalysed by pimeloyl-[acyl-carrier protein] methyl ester esterase: PMm318_A07170.

Biotin biosynthesis, pimeloyl-ACP/CoA => biotin (module M00123, complete in this genome)
1) Pimeloyl-[acyl-carrier protein] => 8-Amino-7-oxononanoate. Pimeloyl-[acyl-carrier protein] + L-Alanine <=> 8-Amino-7-oxononanoate + Acyl-carrier protein + CO2 (R10124, EC 2.3.1.47). Catalysed by 8-amino-7-oxononanoate synthase: bioF (PMm318_A07180).
2) New starting compound: Pimeloyl-CoA => 8-Amino-7-oxononanoate. Pimeloyl-CoA + L-Alanine <=> 8-Amino-7-oxononanoate + CoA + CO2 (R03210, EC 2.3.1.47). Catalysed by 8-amino-7-oxononanoate synthase: bioF.
3) 8-Amino-7-oxononanoate => 7,8-Diaminononanoate. S-Adenosyl-L-methionine + 8-Amino-7-oxononanoate <=> S-Adenosyl-4-methylthio-2-oxobutanoate + 7,8-Diaminononanoate (R03231, EC 2.6.1.62). Catalysed by adenosylmethionine---8-amino-7-oxononanoate aminotransferase: PMm318_A08270.
4) 7,8-Diaminononanoate => Dethiobiotin. ATP + 7,8-Diaminononanoate + CO2 <=> ADP + Orthophosphate + Dethiobiotin (R03182, EC 6.3.3.3). Catalysed by dethiobiotin synthetase: bioD (PMm318_A07150).
5) Dethiobiotin => Biotin. Dethiobiotin + Sulfur donor + 2 S-Adenosyl-L-methionine + 2 e- + 2 H+ <=> Biotin + 2 L-Methionine + 2 5'-Deoxyadenosine (R01078, EC 2.8.1.6). Catalysed by biotin synthase: bioB (PMm318_A07200).

Further reactions
- 8-Amino-7-(carboxyamino)nonanoate => Dethiobiotin. 8-Amino-7-(carboxyamino)nonanoate + ATP <=> Dethiobiotin + ADP + Orthophosphate (R12934, EC 6.3.3.3). Catalysed by dethiobiotin synthetase: bioD.
- Biotin => Biotinyl-5'-AMP. ATP + Biotin <=> Diphosphate + Biotinyl-5'-AMP (R01074, EC 6.3.4.15). Catalysed by BirA family transcriptional regulator, biotin operon repressor / biotin---[acetyl-CoA-carboxylase] ligase: birA (PMm318_A06400).
- Biotinyl-5'-AMP => Holo-[carboxylase]. Biotinyl-5'-AMP + Apo-[carboxylase] <=> AMP + Holo-[carboxylase] (R05145, EC 6.3.4.15). Catalysed by BirA family transcriptional regulator, biotin operon repressor / biotin---[acetyl-CoA-carboxylase] ligase: birA.

Modules complete in this genome
- Biotin biosynthesis, pimeloyl-ACP/CoA => biotin (M00123)
- Pimeloyl-ACP biosynthesis, BioC-BioH pathway, malonyl-ACP => pimeloyl-ACP (M00572)
